Path2Models BMID000000141856: Biosynthesis of ansamycins
Organism: Brachypodium distachyon
1 reaction and 2 genes.
The model assigns no subsystems; reactions are grouped by the KEGG pathway of their KEGG reaction, so a group may be only a fragment of its pathway. Arrows are two-way because the pipeline did not curate directions.

- sedoheptulose 7-phosphate(2-) + 1-deoxy-1-imino-D-erythrose 4-phosphate <-> 3-amino-3-deoxy-D-fructose 6-phosphate + D-ribose 5-phosphate in the intracellular. sedoheptulose-7-phosphate:D-glyceraldehyde-3-phosphate glycolaldehydetransferase (EC 2.2.1.-, 2.2.1.1), encoded by LOC100837200 or LOC100841910.

Genes: LOC100837200, LOC100841910